# Ribosome biogenesis in eukaryotes - Glutamicibacter mysorens
KEGG pathway gmy03008
Organism: Glutamicibacter mysorens (Prokaryotes > Bacteria > Actinomycetota > Glutamicibacter)
Projected from a reference pathway through KEGG orthologs, so not all of it need apply to this organism.
Class: Genetic Information Processing > Translation

[Genes]
* rnc (XH9_01420): ribonuclease III [K03685; EC 3.1.26.3]
* orn (XH9_00760): oligoribonuclease [K13288; EC 3.1.-.-]
* XH9_13385: serine/threonine protein kinase [K07178; EC 2.7.11.1]
